One subsystem of EMBL GEMs Amycolatopsis jejuensis NRRL B 24427, a genome-scale metabolic model of Amycolatopsis jejuensis NRRL B 24427: 4 reactions and 8 genes.
The model file names no subsystems; reactions are grouped by the subsystem or pathway that their identifiers have in BiGG, VMH, KEGG or MetaCyc, so a group may be only a fragment of its pathway.

reaction | equation | compartment | EC | gene rule | PMID
Amidase | H2O + Acetamide → Acetate + Ammonium | cytosol | 3.5.1.4 | WP_033291026.1 or WP_033294702.1 | -
Choline dehydrogenase | Choline + NAD+ → Betaine aldehyde + H+ + NADH | cytosol | 1.1.1.1 | WP_033289273.1 or WP_033290086.1 or WP_033295857.1 or WP_051791451.1 | -
D amino acid oxidase | D-Alanine + H2O + O2 → Hydrogen peroxide + Ammonium + Pyruvate | cytosol | 1.4.3.3 | WP_084145280.1 | -
G glutamyltransferase | L-Alanine + Reduced glutathione → Cys-Gly + 5 L Glutamyl L alanine | cytosol | 2.3.2.2 | WP_033289330.1 | -

Subsystem: Other Amino Acid Metabolism